GDP-alpha-D-mannose biosynthesis in Verticillium longisporum

Class: Nucleotide-sugar biosynthesis. Proteins placed by automatic annotation (unreviewed entries).

Sub-pathway: alpha-D-mannose 1-phosphate from D-fructose 6-phosphate
Step 1 of 2: mannose-6-phosphate isomerase (EC 5.3.1.8). Genes: BN1708_002287 (A0A0G4KLM8), BN1708_004120 (A0A0G4LVJ4), BN1708_006331 (A0A0G4MJ63), BN1708_008048 (A0A0G4N071)
  D-mannose 6-phosphate = D-fructose 6-phosphate [RHEA:12356]
Step 2 of 2: phosphomannomutase (EC 5.4.2.8). Genes: BN1708_017086 (A0A0G4KLB1)
  alpha-D-mannose 1-phosphate = D-mannose 6-phosphate [RHEA:11140]

Sub-pathway: GDP-alpha-D-mannose from alpha-D-mannose 1-phosphate (GTP route)
Step 1 of 1: mannose-1-phosphate guanylyltransferase (EC 2.7.7.13). Genes: BN1708_003251 (A0A0G4LDJ0)
  alpha-D-mannose 1-phosphate + GTP + H(+) = GDP-alpha-D-mannose + diphosphate [RHEA:15229]

Not placed at a step:
Other members. Genes: BN1708_001894 (A0A0G4KCT9)
